One subsystem of EMBL GEMs Staphylococcus simiae CCM 7213, a genome-scale metabolic model of Staphylococcus simiae CCM 7213: 17 reactions and 18 genes.
The model file names no subsystems; reactions are grouped by the subsystem or pathway that their identifiers have in BiGG, VMH, KEGG or MetaCyc, so a group may be only a fragment of its pathway.

1. 3-deoxy-D-arabino-heptulosonate 7-phosphate synthetase, EC 2.5.1.54
   D-Erythrose 4-phosphate + H2O + Phosphoenolpyruvate => 2-Dehydro-3-deoxy-D-arabino-heptonate 7-phosphate + Phosphate  (cytosol)
   Genes: WP_002463097.1

2. 3-dehydroquinate synthase, EC 4.2.3.4
   2-Dehydro-3-deoxy-D-arabino-heptonate 7-phosphate => 3-Dehydroquinate + Phosphate  (cytosol)
   Genes: WP_002463058.1

3. 3-dehydroquinate dehydratase, irreversible, EC 4.2.1.10
   3-Dehydroquinate => 3-Dehydroshikimate + H2O  (cytosol)
   Genes: WP_002464085.1

4. Shikimate dehydrogenase, EC 1.1.1.282
   3-Dehydroshikimate + H+ + NADPH <=> NADP+ + Shikimate  (cytosol)
   Genes: WP_002465300.1

5. Shikimate kinase, EC 2.7.1.71
   ATP + Shikimate => ADP + H+ + Shikimate 5-phosphate  (cytosol)
   Genes: WP_002464332.1

6. 3-phosphoshikimate 1-carboxyvinyltransferase, EC 2.5.1.19
   Phosphoenolpyruvate + Shikimate 5-phosphate <=> 5-O-(1-Carboxyvinyl)-3-phosphoshikimate + Phosphate  (cytosol)
   Genes: WP_002463060.1

7. Chorismate synthase, EC 4.2.3.5
   5-O-(1-Carboxyvinyl)-3-phosphoshikimate => Chorismate + Phosphate  (cytosol)
   Genes: WP_002463056.1

8. Anthranilate synthase, EC 4.1.3.27
   Chorismate + L-Glutamine => Anthranilate + L-Glutamate + H+ + Pyruvate  (cytosol)
   Genes: (WP_002462139.1 and WP_002462453.1) or (WP_002462453.1 and WP_002462454.1)

9. Anthranilate phosphoribosyltransferase, EC 2.4.2.18
   Anthranilate + 5-Phospho-alpha-D-ribose 1-diphosphate => Diphosphate + N-(5-Phospho-D-ribosyl)anthranilate  (cytosol)
   Genes: WP_002462455.1

10. Phosphoribosylanthranilate isomerase (irreversible), EC 5.3.1.24
   N-(5-Phospho-D-ribosyl)anthranilate => 1-(2-Carboxyphenylamino)-1-deoxy-D-ribulose 5-phosphate  (cytosol)
   Genes: WP_002462457.1

11. Indole-3-glycerol-phosphate synthase, EC 4.1.1.48
   1-(2-Carboxyphenylamino)-1-deoxy-D-ribulose 5-phosphate + H+ => C'-(3-Indolyl)-glycerol 3-phosphate + CO2 + H2O  (cytosol)
   Genes: WP_002462456.1

12. Tryptophan synthase (indoleglycerol phosphate), EC 4.2.1.20
   C'-(3-Indolyl)-glycerol 3-phosphate + L-Serine => Glyceraldehyde 3-phosphate + H2O + L-Tryptophan  (cytosol)

13. Phenylalanine transaminase, EC 2.6.1.9
   2-Oxoglutarate + L-Phenylalanine <=> L-Glutamate + Phenylpyruvate  (cytosol)
   Genes: WP_002462125.1 or WP_002464503.1

14. Tyrosine transaminase, EC 2.6.1.1, 2.6.1.5, 2.6.1.57
   2-Oxoglutarate + L-Tyrosine <=> 3-(4-Hydroxyphenyl)pyruvate + L-Glutamate  (cytosol)
   Genes: WP_002462125.1 or WP_002464503.1

15. Chorismate mutase, EC 5.4.99.5
   Chorismate => Prephenate  (cytosol)
   Genes: WP_002462969.1 or WP_002463097.1

16. Prephenate dehydratase, EC 4.2.1.91
   H+ + Prephenate => CO2 + H2O + Phenylpyruvate  (cytosol)
   Genes: WP_002464727.1

17. Indole 3 pyruvate decarboxylase, EC 4.1.1.74
   H+ + Indolepyruvate <=> CO2 + Indole 3 acetaldehyde  (cytosol)
   Genes: WP_002463773.1

Genes: WP_002462455.1, WP_002462139.1, WP_002462453.1, WP_002462454.1, WP_002462969.1, WP_002463097.1, WP_002463056.1, WP_002463058.1, WP_002464085.1, WP_002462456.1, WP_002463773.1, WP_002462125.1, WP_002464503.1, WP_002464727.1, WP_002462457.1, WP_002463060.1, WP_002465300.1, WP_002464332.1

Subsystem: Tyrosine, Tryptophan, and Phenylalanine Metabolism